L-tyrosine biosynthesis in Streptomyces caelestis

Class: Amino-acid biosynthesis. Proteins placed by automatic annotation (unreviewed entries).

Sub-pathway: (4-hydroxyphenyl)pyruvate from prephenate (NAD(+) route)
Step 1 of 1: prephenate dehydrogenase (EC 1.3.1.12). Genes: ADK41_01635 (A0A0M8QMZ7), HDA41_001726 (A0A7W9H126)
  prephenate + NAD(+) = 3-(4-hydroxyphenyl)pyruvate + CO2 + NADH [RHEA:13869]
